1,6-anhydro-N-acetylmuramate degradation in Allopseudospirillum japonicum

Class: Amino-sugar metabolism. Proteins placed by automatic annotation (unreviewed entries).

Member: anhydro-N-acetylmuramic acid kinase (EC 2.7.1.170). Genes: anmK (SAMN05421831_11143, A0A1H6U278)
  1,6-anhydro-N-acetyl-beta-muramate + ATP + H2O = N-acetyl-D-muramate 6-phosphate + ADP + H(+) [RHEA:24952]
